A KEGG organism pathway
Organism: Phlebotomus papatasi (Eukaryotes > Animals > Insects > Diptera)
Projected from a reference pathway through KEGG orthologs, so not all of it need apply to this organism.
Only part of this genome's gene assignments is listed here.

Genes:
DCTN1-p150 (129807917): dynactin 1 [K04648]
129803970: actin, muscle [K05692]
129804168: tubulin beta-1 chain [K07375]
129803181: myosin-IIIb-like isoform X1 [K08834; EC 2.7.11.1]
ninaC (129806620): neither inactivation nor afterpotential protein C [K08834; EC 2.7.11.1]
zip (129804877): myosin heavy chain 9/10/11/14 [K10352]
Myo61F (129803558): unconventional myosin IC isoform X1 [K10356]
didum (129804429): myosin V [K10357]
jar (129809952): myosin VI [K10358]
129806518: myosin-VIIa-like isoform X1 [K10359]
129798455: myosin IX [K10360]
Myo10A (129803744): myosin XV [K10361]
129807024: myosin XVIII [K10362]
cpa (129804586): F-actin-capping protein subunit alpha [K10364]
cpb (129806588): F-actin-capping protein subunit beta [K10365]
Tm2 (129799820): tropomyosin 2 [K10374]
gammaTub23C (129805818): tubulin gamma [K10389]
unc-104 (129803672): kinesin family member 1 [K10392]
Klp10A (129806247): kinesin family member 2/24 [K10393]
Klp64D (129810138): kinesin family member 3A [K10394]
Klp3A (129810060): kinesin family member 4 [K10395]
Khc (129805585): kinesin family member 5 (plus-end-directed kinesin ATPase) [K10396; EC 5.6.1.3]
129803512: kinesin family member 12 [K10399]
Klp67A (129804888): kinesin family member 18A [K10401]
sub (129804640): kinesin family member 20 [K10402]
129805906: kinesin family member 26 [K10404]
129799018: dynein axonemal intermediate chain 1 [K10409]
129799795: dynein axonemal light chain 1-like [K10411]
129800417: dynein axonemal light chain 4 [K10412]
Dhc64C (129804328): dynein cytoplasmic 1 heavy chain [K10413]
btv (129799338): dynein cytoplasmic 2 heavy chain [K10414]
sw (129808204): dynein cytoplasmic 1 intermediate chain [K10415]
129807080: dynein cytoplasmic 2 light intermediate chain [K10417]
129800243: dynein light chain LC8-type [K10418]
Dlc90F (129810376): dynein light chain Tctex-type 1/3 [K10420]
DCTN2-p50 (129806927): dynactin 2 [K10424]
DCTN3-p24 (129809450): dynactin 3 [K10425]
DCTN4-p62 (129806482): dynactin 4 [K10426]
DCTN5-p25 (129805666): dynactin 5 [K10427]
DCTN6-p27 (129801759): dynactin 6 [K10428]
wupA (129805316): troponin I, cardiac muscle [K12044]
TpnT (129805445): troponin T, fast skeletal muscle [K12046]
Mlc-c (129800041): myosin light chain 6 [K12751]
sqh (129807304): myosin regulatory light chain 12 [K12757]
hook (129805807): protein HOOK3 [K16536]
Arp1 (129810290): centractin [K16575]
Arp10 (129810398): actin-related protein 10 [K16576]
129799088: BICD family-like cargo adapter [K16756]
pav (129801941): kinesin family member 23 [K17387]
Mhc (129801226): myosin heavy chain 6/7 [K17751]
Khc-73 (129800662): kinesin family member 13 [K17914]
neb (129805270): kinesin family member 14 [K17915]
Klp98A (129810441): kinesin family member 16B [K17916]
Klp68D (129803761): kinesin family member 3B [K20196]
129799194: kinesin family member 17 [K20198]
Klp31E (129808027): kinesin family member 21 [K24185]
mmm (129806765): dynein axonemal intermediate chain 3 [K24722]
129800977: dynein axonemal intermediate chain 4 [K24723]
Kap3 (129807039): kinesin-associated protein 3 [K25388]
Kif19A (129809893): kinesin family member 19 [K26157]

The pathway described above: Motor proteins - Phlebotomus papatasi
KEGG pathway ppap04814
Class: Cellular Processes > Cell motility
